Clusters of the STRING functional association network
Organism: Acinetobacter calcoaceticus
Each line gives the genes, then the name.

AQZ81026.1, AQZ81027.1, AQZ82918.1, AQZ82919.1, AQZ82965.1, AQZ82969.1, AQZ83896.1, AQZ83085.1, AQZ83086.1, AQZ83277.1, AQZ83278.1, AQZ83279.1, AQZ83364.1, AQZ83449.1, AQZ83450.1, AQZ83451.1, AQZ83452.1 -> Mostly uncharacterized, incl. META domain, and Protein adenylylation
AQZ81026.1, AQZ81027.1, AQZ83277.1, AQZ83278.1, AQZ83279.1, AQZ83364.1 -> Mixed, incl. Methyltransferase type 11, and Acetyltransferase (GNAT) domain
AQZ82918.1, AQZ82919.1, AQZ82965.1, AQZ82969.1, AQZ83896.1, AQZ83085.1, AQZ83086.1 -> Mixed, incl. META domain, and Protein adenylylation
AQZ80660.1, AQZ80663.1, AQZ80664.1, AQZ81124.1, AQZ83741.1, AQZ81217.1, AQZ81271.1, AQZ81605.1, AQZ81606.1, AQZ82068.1, AQZ82135.1, AQZ82449.1, AQZ82776.1, AQZ83262.1, AQZ83263.1 -> Mixed, incl. Acetyltransferase (GNAT) family, and YCII-related
AQZ80664.1, AQZ81217.1, AQZ81271.1, AQZ82135.1, AQZ82776.1 -> Acetyltransferase (GNAT) family, and Acetyltransferase (GNAT) domain
AQZ81124.1, AQZ83741.1, AQZ81605.1, AQZ81606.1, AQZ83262.1, AQZ83263.1 -> Mixed, incl. YCII-related, and OsmC/Ohr family
cpdA, AQZ83709.1, alaS, AQZ81123.1, AQZ83766.1, AQZ81707.1, AQZ81798.1, AQZ82527.1, AQZ82528.1, AQZ82530.1, trmL, serS, AQZ82936.1, AQZ83904.1, AQZ83647.1, AQZ83648.1, AQZ83932.1 -> Mixed, incl. Crp-type HTH domain, and Peptidase, metallopeptidase
AQZ80381.1, AQZ80382.1, AQZ80383.1, AQZ80384.1, AQZ80387.1, AQZ80388.1, AQZ81487.1, AQZ81488.1, AQZ81489.1, AQZ81490.1, AQZ81491.1, AQZ81493.1, AQZ81494.1, AQZ81778.1, AQZ83499.1 -> Mixed, incl. Chromate transport, and ArsC family
AQZ81487.1, AQZ81488.1, AQZ81489.1, AQZ81490.1, AQZ81491.1 -> Response to arsenic-containing substance, and Bile acid:sodium symporter/arsenical resistance protein Acr3
cpdA, AQZ83709.1, alaS, AQZ81123.1, AQZ83766.1, AQZ81707.1, AQZ81798.1, trmL, serS, AQZ82936.1, AQZ83904.1, AQZ83932.1 -> Mixed, incl. Crp-type HTH domain, and Xylan metabolic process
AQZ80381.1, AQZ80382.1, AQZ80383.1, AQZ80384.1, AQZ80387.1, AQZ80388.1 -> Mixed, incl. DSBA-like thioredoxin domain, and Coiled coil
gltP, AQZ83699.1, BUM88_04490, AQZ81500.1, BUM88_09990, AQZ81915.1, AQZ81916.1, AQZ81921.1, AQZ81922.1, AQZ81953.1, AQZ81954.1, AQZ81955.1, AQZ81956.1, AQZ81957.1, AQZ81958.1, AQZ81959.1, AQZ81960.1, AQZ82267.1, dctA, dctA-2, AQZ82466.1, AQZ82565.1, AQZ83847.1, AQZ82684.1, AQZ83855.1, AQZ83232.1, tesB -> Mixed, incl. Dicarboxylic acid transport, and Pyruvate transmembrane transporter activity
gltP, AQZ83699.1, BUM88_04490, AQZ81500.1, BUM88_09990, AQZ81915.1, AQZ81916.1, AQZ81921.1, AQZ81922.1, AQZ82267.1, dctA, dctA-2, AQZ82466.1, AQZ82565.1, AQZ83847.1, AQZ82684.1, AQZ83855.1, AQZ83232.1, tesB -> Mixed, incl. Dicarboxylic acid transport, and Pyruvate transmembrane transporter activity
gltP, BUM88_04490, AQZ81500.1, AQZ82267.1, dctA, dctA-2, AQZ82565.1, AQZ83847.1, AQZ82684.1, AQZ83855.1 -> Sodium:dicarboxylate symporter, conserved site, and Pyruvate transmembrane transporter activity
AQZ82267.1, AQZ82565.1, AQZ83847.1, AQZ82684.1, AQZ83855.1 -> Pyruvate transmembrane transporter activity, and Signal transduction response regulator, C-terminal effector
AQZ83709.1, alaS, AQZ81798.1, AQZ83904.1, AQZ83932.1 -> Mixed, incl. DHHA1 domain, and Tetratricopeptide repeats
gltP, BUM88_04490, AQZ81500.1, dctA, dctA-2 -> Sodium:dicarboxylate symporter, conserved site
BUM88_09990, AQZ81915.1, AQZ81916.1, AQZ81921.1, AQZ81922.1 -> Mixed, incl. Sodium:dicarboxylate symporter, conserved site, and Glyoxalase/Bleomycin resistance protein/Dioxygenase superfamily
AQZ81953.1, AQZ81954.1, AQZ81955.1, AQZ81956.1, AQZ81957.1, AQZ81958.1, AQZ81959.1, AQZ81960.1 -> Mixed, incl. Arc-like DNA binding domain, and Peptidase inhibitor I78 family
BUM88_00380, AQZ80212.1, AQZ80213.1, gntT, AQZ81053.1, AQZ81054.1, AQZ81055.1, AQZ83735.1, AQZ83736.1, AQZ81065.1, AQZ83737.1, AQZ81066.1, AQZ81380.1, glnD, AQZ81508.1, AQZ81509.1, AQZ81510.1, AQZ81511.1, AQZ81947.1, AQZ82654.1, glnE, AQZ83344.1, AQZ83346.1, AQZ83347.1, AQZ83348.1, AQZ83349.1, AQZ83434.1 -> Mixed, incl. Amino acid permease, and GlnD PII-uridylyltransferase
AQZ81053.1, AQZ81054.1, AQZ81055.1, AQZ83735.1, AQZ83736.1, AQZ81065.1, AQZ83737.1, AQZ81066.1, AQZ81380.1, AQZ83344.1, AQZ83346.1, AQZ83347.1, AQZ83348.1, AQZ83349.1 -> Mixed, incl. Amino acid permease, and Serine-type endopeptidase activity
AQZ83735.1, AQZ83736.1, AQZ81065.1, AQZ83737.1, AQZ81066.1 -> Mixed, incl. Amino acid permease
AQZ81380.1, AQZ83344.1, AQZ83346.1, AQZ83347.1, AQZ83348.1, AQZ83349.1 -> Mixed, incl. Amino acid permease, conserved site, and Serine-type endopeptidase activity
BUM88_00380, AQZ80212.1, AQZ80213.1, gntT, glnD, AQZ81508.1, AQZ81509.1, AQZ81510.1, AQZ81511.1, AQZ81947.1, AQZ82654.1, glnE, AQZ83434.1 -> Mixed, incl. Monocarboxylic acid transport, and GlnD PII-uridylyltransferase
glnD, AQZ81509.1, AQZ81510.1, AQZ81511.1, AQZ82654.1, glnE -> GlnD PII-uridylyltransferase, and Valine transport
AQZ80147.1, AQZ80236.1, AQZ80237.1, AQZ80789.1, AQZ81161.1, AQZ81256.1, AQZ81533.1, AQZ81534.1, AQZ81535.1, AQZ81536.1, AQZ83768.1, AQZ81537.1, AQZ81538.1, AQZ81539.1, AQZ81540.1, AQZ81541.1, AQZ81542.1, AQZ81543.1, AQZ83769.1, AQZ81544.1, AQZ81545.1, AQZ81546.1, AQZ81547.1, AQZ81548.1, AQZ81549.1, AQZ81550.1, AQZ81551.1, AQZ81552.1, BUM88_07995, AQZ81554.1, AQZ81555.1, AQZ81556.1, AQZ81557.1, AQZ81558.1, AQZ81559.1, AQZ81560.1, AQZ81561.1, AQZ81562.1, AQZ81563.1, AQZ81564.1, AQZ81565.1, AQZ81566.1, AQZ81567.1, AQZ81568.1, AQZ81569.1, AQZ81570.1, AQZ83770.1, AQZ81571.1, metK, AQZ82496.1 -> Mostly uncharacterized, incl. Cysteine and methionine metabolism, and Putative quorum-sensing-regulated virulence factor
AQZ80147.1, AQZ80236.1, AQZ80237.1, AQZ80789.1, AQZ81161.1, AQZ81256.1, AQZ81533.1, AQZ81534.1, AQZ81535.1, AQZ81536.1, AQZ83768.1, AQZ81537.1, AQZ81538.1, AQZ81539.1, AQZ81540.1, AQZ81541.1, AQZ81542.1, AQZ81543.1, AQZ83769.1, AQZ81544.1, AQZ81545.1, AQZ81546.1, AQZ81547.1, AQZ81548.1, AQZ81549.1, AQZ81550.1, AQZ81551.1, AQZ81552.1, AQZ81560.1, metK, AQZ82496.1 -> Mixed, incl. Cysteine and methionine metabolism, and Putative quorum-sensing-regulated virulence factor
AQZ81533.1, AQZ81534.1, AQZ81535.1, AQZ81536.1, AQZ83768.1, AQZ81537.1, AQZ81538.1, AQZ81539.1, AQZ81540.1, AQZ81541.1, AQZ81542.1, AQZ81543.1, AQZ83769.1, AQZ81544.1, AQZ81545.1, AQZ81546.1, AQZ81547.1, AQZ81549.1, AQZ81550.1, AQZ81551.1, AQZ81552.1, AQZ82496.1 -> Mostly uncharacterized, incl. Putative quorum-sensing-regulated virulence factor, and Sulfate reduction
AQZ81533.1, AQZ81534.1, AQZ81535.1, AQZ81536.1, AQZ83768.1, AQZ81537.1, AQZ81538.1, AQZ81539.1, AQZ81540.1, AQZ81541.1, AQZ81542.1, AQZ81543.1, AQZ83769.1, AQZ82496.1 -> Mostly uncharacterized, incl. Putative quorum-sensing-regulated virulence factor
AQZ81539.1, AQZ81541.1, AQZ81542.1, AQZ81543.1, AQZ83769.1 -> Uncharacterized
AQZ81533.1, AQZ81534.1, AQZ81535.1, AQZ81536.1, AQZ83768.1 -> Uncharacterized
AQZ81545.1, AQZ81546.1, AQZ81547.1, AQZ81549.1, AQZ81550.1, AQZ81551.1 -> Mixed, incl. Sulfate reduction, and DNA binding
AQZ80147.1, AQZ80236.1, AQZ80789.1, AQZ81256.1, AQZ81548.1, AQZ81560.1, metK -> S-adenosylmethionine metabolic process, and DNA methylation on cytosine
BUM88_07995, AQZ81554.1, AQZ81555.1, AQZ81556.1, AQZ81557.1, AQZ81558.1, AQZ81559.1, AQZ81561.1, AQZ81562.1, AQZ81563.1, AQZ81564.1, AQZ81565.1, AQZ81566.1, AQZ81567.1, AQZ81568.1, AQZ81569.1, AQZ81570.1, AQZ83770.1, AQZ81571.1 -> Mostly uncharacterized, incl. Modulation of process of another organism, and Hydrolase activity, acting on carbon-nitrogen (but not peptide) bonds, in linear amidines
AQZ81559.1, AQZ81561.1, AQZ81562.1, AQZ81563.1, AQZ81564.1, AQZ81565.1, AQZ81566.1, AQZ81567.1, AQZ81568.1, AQZ81569.1, AQZ81570.1, AQZ83770.1, AQZ81571.1 -> Mostly uncharacterized, incl. Modulation of process of another organism, and Hydrolase activity, acting on carbon-nitrogen (but not peptide) bonds, in linear amidines
AQZ81562.1, AQZ81563.1, AQZ81564.1, AQZ81565.1, AQZ81566.1, AQZ81567.1 -> Mixed, incl. Modulation of process of another organism, and Hydrolase activity, acting on carbon-nitrogen (but not peptide) bonds, in linear amidines
BUM88_07995, AQZ81554.1, AQZ81555.1, AQZ81556.1, AQZ81557.1 -> Uncharacterized
BUM88_08100, AQZ81573.1, AQZ81574.1, AQZ81575.1, AQZ81576.1, AQZ81577.1, AQZ81578.1, AQZ81579.1, AQZ81580.1, AQZ81581.1, AQZ81582.1, AQZ81583.1, AQZ81584.1, AQZ81585.1, AQZ83771.1, AQZ81586.1, AQZ81587.1, AQZ81588.1, AQZ81589.1, AQZ81590.1, AQZ81591.1, AQZ81592.1, AQZ81593.1, AQZ81594.1, AQZ83772.1, AQZ81595.1, AQZ81596.1, AQZ81597.1, AQZ83881.1, AQZ82930.1, AQZ82931.1 -> Mostly uncharacterized, incl. Amidase activity, and Viral process
AQZ83771.1, AQZ81586.1, AQZ81587.1, AQZ81588.1, AQZ81589.1, AQZ81590.1, AQZ81591.1, AQZ81592.1, AQZ81593.1, AQZ81594.1, AQZ83772.1, AQZ81595.1, AQZ81596.1, AQZ81597.1, AQZ83881.1, AQZ82930.1, AQZ82931.1 -> Mixed, incl. Amidase activity, and Viral process
AQZ83771.1, AQZ81586.1, AQZ81587.1, AQZ81588.1, AQZ81589.1, AQZ81590.1, AQZ81591.1, AQZ81592.1, AQZ81593.1, AQZ81594.1 -> Mixed, incl. Viral process, and Amidase activity
